A KEGG organism pathway
Organism: Stieleria neptunia (Prokaryotes > Bacteria > Planctomycetota > Stieleria)
The steps and any description are KEGG's general ones. This genome's genes are matched to them by orthology.

## Reaction sequence 1
1. beta-D-Glucose 6-phosphate => D-Glucono-1,5-lactone 6-phosphate. beta-D-Glucose 6-phosphate + NADP+ <=> D-Glucono-1,5-lactone 6-phosphate + NADPH + H+ (R02736, EC 1.1.1.363, 1.1.1.49). Catalysed by glucose-6-phosphate 1-dehydrogenase: zwf (Enr13x_29380). Alternatively: beta-D-Glucose 6-phosphate + NAD+ <=> D-Glucono-1,5-lactone 6-phosphate + NADH + H+ (R10907, EC 1.1.1.363). Catalysed by glucose-6-phosphate 1-dehydrogenase: zwf.
2. D-Glucono-1,5-lactone 6-phosphate => 6-Phospho-D-gluconate. D-Glucono-1,5-lactone 6-phosphate + H2O <=> 6-Phospho-D-gluconate (R02035, EC 3.1.1.31). Catalysed by 6-phosphogluconolactonase: pgl_1 (Enr13x_15380); 6-phosphogluconolactonase: pgl_2 (Enr13x_24910), pgl_3 (Enr13x_53430), pgl_4 (Enr13x_65460).
3. 6-Phospho-D-gluconate => D-Ribulose 5-phosphate. 6-Phospho-D-gluconate + NADP+ <=> D-Ribulose 5-phosphate + CO2 + NADPH + H+ (R01528, EC 1.1.1.44). Catalysed by 6-phosphogluconate dehydrogenase: gndA (Enr13x_29550). Alternatively: 6-Phospho-D-gluconate + NAD+ <=> D-Ribulose 5-phosphate + CO2 + NADH + H+ (R10221, EC 1.1.1.343). Catalysed by 6-phosphogluconate dehydrogenase: gndA.
4. D-Ribulose 5-phosphate <=> D-Xylulose 5-phosphate (R01529, EC 5.1.3.1). Catalysed by ribulose-phosphate 3-epimerase: rpe (Enr13x_25310).
5. From the product of step 3: D-Ribulose 5-phosphate <=> D-Ribose 5-phosphate. D-Ribose 5-phosphate <=> D-Ribulose 5-phosphate (R01056, EC 5.3.1.6). Catalysed by ribose 5-phosphate isomerase B: rpiB_1 (Enr13x_58320), rpiB_2 (Enr13x_63740).
6. D-Ribose 5-phosphate + D-Xylulose 5-phosphate <=> Sedoheptulose 7-phosphate + D-Glyceraldehyde 3-phosphate. Sedoheptulose 7-phosphate + D-Glyceraldehyde 3-phosphate <=> D-Ribose 5-phosphate + D-Xylulose 5-phosphate (R01641, EC 2.2.1.1). Catalysed by transketolase: tkt_1 (Enr13x_22250), tkt_2 (Enr13x_60340).
7. Sedoheptulose 7-phosphate + D-Glyceraldehyde 3-phosphate <=> D-Erythrose 4-phosphate + D-Fructose 6-phosphate (R08575, EC 2.2.1.2). Catalysed by transaldolase: tal_1 (Enr13x_00030), tal_2 (Enr13x_70100).
8. D-Erythrose 4-phosphate + D-Xylulose 5-phosphate <=> D-Fructose 6-phosphate + D-Glyceraldehyde 3-phosphate. D-Fructose 6-phosphate + D-Glyceraldehyde 3-phosphate <=> D-Erythrose 4-phosphate + D-Xylulose 5-phosphate (R01067, EC 2.2.1.1). Catalysed by transketolase: tkt_1, tkt_2.
9. D-Fructose 6-phosphate <=> alpha-D-Glucose 6-phosphate. alpha-D-Glucose 6-phosphate <=> D-Fructose 6-phosphate (R13199, EC 5.3.1.9). Catalysed by glucose-6-phosphate isomerase: pgi_1 (Enr13x_35270), pgi_2 (Enr13x_71700).
10. alpha-D-Glucose 6-phosphate <=> beta-D-Glucose 6-phosphate (R02739, EC 5.3.1.9). Catalysed by glucose-6-phosphate isomerase: pgi_1, pgi_2.

## Reaction sequence 2 (genes listed for only part of it)
1. D-Ribulose 5-phosphate + Formaldehyde <=> D-arabino-Hex-3-ulose 6-phosphate (R05338, EC 4.1.2.43). Catalysed by 3-hexulose-6-phosphate synthase: hxlA (Enr13x_00850).
2. D-arabino-Hex-3-ulose 6-phosphate <=> D-Fructose 6-phosphate. Reaction R05339. No gene is listed for this step.
3. D-Fructose 6-phosphate => D-Fructose 1,6-bisphosphate. ATP + D-Fructose 6-phosphate <=> ADP + D-Fructose 1,6-bisphosphate (R00756, EC 2.7.1.11). Catalysed by ATP-dependent phosphofructokinase / diphosphate-dependent phosphofructokinase: pfp_1 (Enr13x_13850), pfkA1 (Enr13x_64630).
4. D-Fructose 1,6-bisphosphate <=> D-Glyceraldehyde 3-phosphate. D-Fructose 1,6-bisphosphate <=> Glycerone phosphate + D-Glyceraldehyde 3-phosphate (R01068, EC 4.1.2.13). Catalysed by fructose-bisphosphate aldolase, class II: fda (Enr13x_63660); fructose-bisphosphate aldolase, class I: fbaB (Enr13x_00600).

## Further reactions
2-Dehydro-3-deoxy-6-phospho-D-gluconate <=> D-Glyceraldehyde 3-phosphate + Pyruvate (R05605, EC 4.1.2.14). Catalysed by 2-dehydro-3-deoxyphosphogluconate aldolase / (4S)-4-hydroxy-2-oxoglutarate aldolase: eda (Enr13x_53450).
D-Ribose 5-phosphate <=> 5-Phospho-alpha-D-ribose 1-diphosphate. ATP + D-Ribose 5-phosphate <=> AMP + 5-Phospho-alpha-D-ribose 1-diphosphate (R01049, EC 2.7.6.1). Catalysed by ribose-phosphate pyrophosphokinase: prs (Enr13x_18270).
2-Dehydro-3-deoxy-D-gluconate => 2-Dehydro-3-deoxy-6-phospho-D-gluconate. ATP + 2-Dehydro-3-deoxy-D-gluconate <=> ADP + 2-Dehydro-3-deoxy-6-phospho-D-gluconate (R01541, EC 2.7.1.45). Catalysed by 2-dehydro-3-deoxygluconokinase: kdgK_1 (Enr13x_10370), kdgK_3 (Enr13x_53460).
D-Fructose 6-phosphate <=> D-Fructose 1,6-bisphosphate. Diphosphate + D-Fructose 6-phosphate <=> Orthophosphate + D-Fructose 1,6-bisphosphate (R00764, EC 2.7.1.90). Catalysed by diphosphate-dependent phosphofructokinase: pfp_2 (Enr13x_48940); ATP-dependent phosphofructokinase / diphosphate-dependent phosphofructokinase: pfp_1, pfkA1.
alpha-D-Glucose 6-phosphate <=> beta-D-Fructose 6-phosphate (R02740, EC 5.3.1.9). Catalysed by glucose-6-phosphate isomerase: pgi_1, pgi_2.
D-Glucono-1,5-lactone => D-Gluconic acid. D-Glucono-1,5-lactone + H2O <=> D-Gluconic acid (R01519, EC 3.1.1.17). Catalysed by gluconolactonase: gnl_2 (Enr13x_29610), gnl_3 (Enr13x_64230).
D-Ribose <=> D-Ribose 5-phosphate. ATP + D-Ribose <=> ADP + D-Ribose 5-phosphate (R01051, EC 2.7.1.15). Catalysed by ribokinase: rbsK_1 (Enr13x_26910), rbsK_2 (Enr13x_31660).
alpha-D-Ribose 1-phosphate <=> D-Ribose 5-phosphate (R01057, EC 5.4.2.2). Catalysed by phosphoglucomutase: pgcA (Enr13x_61170).
beta-D-Glucose <=> D-Glucono-1,5-lactone. beta-D-Glucose + NAD+ <=> D-Glucono-1,5-lactone + NADH + H+ (R01520, EC 1.1.1.47). Catalysed by glucose 1-dehydrogenase: ycdF (Enr13x_16530), kduD_1 (Enr13x_21900).
beta-D-Glucose <=> D-Glucono-1,5-lactone. beta-D-Glucose + NADP+ <=> D-Glucono-1,5-lactone + NADPH + H+ (R01521, EC 1.1.1.47). Catalysed by glucose 1-dehydrogenase: ycdF, kduD_1.
2-Deoxy-D-ribose 5-phosphate <=> D-Glyceraldehyde 3-phosphate. 2-Deoxy-D-ribose 5-phosphate <=> D-Glyceraldehyde 3-phosphate + Acetaldehyde (R01066, EC 4.1.2.4). Catalysed by deoxyribose-phosphate aldolase: deoC2 (Enr13x_75910).
Deoxyribose <=> 2-Deoxy-D-ribose 5-phosphate. 2-Deoxy-D-ribose 5-phosphate + ADP <=> Deoxyribose + ATP (R02750, EC 2.7.1.15). Catalysed by ribokinase: rbsK_1, rbsK_2.

## Other genes on the map
adhT (Enr13x_62890): Alcohol dehydrogenase [K22969; EC 1.1.1.47]

This pathway is Pentose phosphate pathway - Stieleria neptunia.
KEGG pathway snep00030
Class: Metabolism > Carbohydrate metabolism

## Modules complete in this genome
Pentose phosphate pathway (Pentose phosphate cycle) (M00004)
PRPP biosynthesis, ribose-5P => PRPP (M00005)
Pentose phosphate pathway, oxidative phase, glucose-6P => ribulose-5P (M00006)
Pentose phosphate pathway, non-oxidative phase, fructose-6P => ribose-5P (M00007)
